Organism: Rattus norvegicus (translated from human by orthology)

Regulation collected from pathway and interaction resources:
Foxp3 regulates transcription of [this gene product] [HTRIdb; PMID 20554955]

Target: Btn2a2
Identifier: D4A076